KDO(2)-lipid A biosynthesis in Candidatus Regiella insecticola LSR1

Class: Glycolipid biosynthesis. Proteins placed by automatic annotation (unreviewed entries).

Sub-pathway: KDO(2)-lipid A from CMP-3-deoxy-D-manno-octulosonate and lipid IV(A)
Step 3 of 4: Kdo2-lipid IVA acyltransferase (EC 2.3.1.241). Genes: lpxL (REG_0668, E0WRV9)
  an alpha-Kdo-(2->4)-alpha-Kdo-(2->6)-lipid IVA + a fatty acyl-[ACP] = an alpha-Kdo-(2->4)-alpha-Kdo-(2->6)-(acyl)-lipid IVA + holo-[ACP] [RHEA:69396]
Step 4 of 4: acyl-Kdo2-lipid IVA acyltransferase (EC 2.3.1.243). Genes: lpxM (REG_0286, E0WQU1)
  an alpha-Kdo-(2->4)-alpha-Kdo-(2->6)-(acyl)-lipid IVA + a fatty acyl-[ACP] = an alpha-Kdo-(2->4)-alpha-Kdo-(2->6)-lipid A + holo-[ACP] [RHEA:69400]

Not placed at a step:
Other members. Genes: acpP (REG_0680, E0WRX0)
